Lysine biosynthesis - Solibacillus silvestris StLB046
KEGG pathway siv00300
Organism: Solibacillus silvestris StLB046 (Prokaryotes > Bacteria > Bacilli > Solibacillus)
Derived from the reference map by orthology, which does not show that the pathway is active here.
Class: Metabolism > Amino acid metabolism

Lysine biosynthesis, DAP aminotransferase pathway, aspartate => lysine (module M00527, complete in this genome)
(1) L-Aspartate => 4-Phospho-L-aspartate. ATP + L-Aspartate <=> ADP + 4-Phospho-L-aspartate (R00480, EC 2.7.2.4). Catalysed by aspartate kinase: SSIL_1258, SSIL_2585.
(2) 4-Phospho-L-aspartate => L-Aspartate 4-semialdehyde. L-Aspartate 4-semialdehyde + Orthophosphate + NADP+ <=> 4-Phospho-L-aspartate + NADPH + H+ (R02291, EC 1.2.1.11). Catalysed by aspartate-semialdehyde dehydrogenase: SSIL_2938.
(3) L-Aspartate 4-semialdehyde => (2S,4S)-4-Hydroxy-2,3,4,5-tetrahydrodipicolinate. L-Aspartate 4-semialdehyde + Pyruvate <=> (2S,4S)-4-Hydroxy-2,3,4,5-tetrahydrodipicolinate + H2O (R10147, EC 4.3.3.7). Catalysed by 4-hydroxy-tetrahydrodipicolinate synthase: SSIL_2937.
(4) (2S,4S)-4-Hydroxy-2,3,4,5-tetrahydrodipicolinate => 2,3,4,5-Tetrahydrodipicolinate. 2,3,4,5-Tetrahydrodipicolinate + NAD+ + H2O <=> (2S,4S)-4-Hydroxy-2,3,4,5-tetrahydrodipicolinate + NADH + H+ (R04198, EC 1.17.1.8). Catalysed by 4-hydroxy-tetrahydrodipicolinate reductase: SSIL_2700. Alternatively: 2,3,4,5-Tetrahydrodipicolinate + NADP+ + H2O <=> (2S,4S)-4-Hydroxy-2,3,4,5-tetrahydrodipicolinate + NADPH + H+ (R04199, EC 1.17.1.8). Catalysed by 4-hydroxy-tetrahydrodipicolinate reductase: SSIL_2700.
(5) 2,3,4,5-Tetrahydrodipicolinate <=> LL-2,6-Diaminoheptanedioate. LL-2,6-Diaminoheptanedioate + 2-Oxoglutarate <=> 2,3,4,5-Tetrahydrodipicolinate + L-Glutamate + H2O (R07613, EC 2.6.1.83). Catalysed by LL-diaminopimelate aminotransferase: SSIL_2124.
(6) LL-2,6-Diaminoheptanedioate <=> meso-2,6-Diaminoheptanedioate (R02735, EC 5.1.1.7). Catalysed by diaminopimelate epimerase: SSIL_2102.
(7) meso-2,6-Diaminoheptanedioate => L-Lysine. meso-2,6-Diaminoheptanedioate <=> L-Lysine + CO2 (R00451, EC 4.1.1.20). Catalysed by diaminopimelate decarboxylase: SSIL_2782.

Lysine biosynthesis, acetyl-DAP pathway, aspartate => lysine (module M00525, partly present)
(1) L-Aspartate => 4-Phospho-L-aspartate. Reaction R00480 (SSIL_1258, SSIL_2585), as in step 1 of module M00527.
(2) 4-Phospho-L-aspartate => L-Aspartate 4-semialdehyde. Reaction R02291 (SSIL_2938), as in step 2 of module M00527.
(3) L-Aspartate 4-semialdehyde => (2S,4S)-4-Hydroxy-2,3,4,5-tetrahydrodipicolinate. Reaction R10147 (SSIL_2937), as in step 3 of module M00527.
(4) (2S,4S)-4-Hydroxy-2,3,4,5-tetrahydrodipicolinate => 2,3,4,5-Tetrahydrodipicolinate. Reaction R04198 (SSIL_2700), as in step 4 of module M00527. Alternatively: Reaction R04199 (SSIL_2700), as in step 4 of module M00527.
(5) 2,3,4,5-Tetrahydrodipicolinate => N-Acetyl-L-2-amino-6-oxopimelate. 2,3,4,5-Tetrahydrodipicolinate + Acetyl-CoA + H2O <=> N-Acetyl-L-2-amino-6-oxopimelate + CoA (R04364, EC 2.3.1.89). Catalysed by tetrahydrodipicolinate N-acetyltransferase: SSIL_3170.
(6) N-Acetyl-L-2-amino-6-oxopimelate => N6-Acetyl-LL-2,6-diaminoheptanedioate. Reaction R04467. No gene is listed for this step.
(7) N6-Acetyl-LL-2,6-diaminoheptanedioate <=> LL-2,6-Diaminoheptanedioate. N6-Acetyl-LL-2,6-diaminoheptanedioate + H2O <=> Acetate + LL-2,6-Diaminoheptanedioate (R02733, EC 3.5.1.47). Catalysed by N-acetyldiaminopimelate deacetylase: SSIL_3169.
(8) LL-2,6-Diaminoheptanedioate <=> meso-2,6-Diaminoheptanedioate. Reaction R02735 (SSIL_2102), as in step 6 of module M00527.
(9) meso-2,6-Diaminoheptanedioate => L-Lysine. Reaction R00451 (SSIL_2782), as in step 7 of module M00527.

Lysine biosynthesis, succinyl-DAP pathway, aspartate => lysine (module M00016, partly present)
(1) L-Aspartate => 4-Phospho-L-aspartate. Reaction R00480 (SSIL_1258, SSIL_2585), as in step 1 of module M00527.
(2) 4-Phospho-L-aspartate => L-Aspartate 4-semialdehyde. Reaction R02291 (SSIL_2938), as in step 2 of module M00527.
(3) L-Aspartate 4-semialdehyde => (2S,4S)-4-Hydroxy-2,3,4,5-tetrahydrodipicolinate. Reaction R10147 (SSIL_2937), as in step 3 of module M00527.
(4) (2S,4S)-4-Hydroxy-2,3,4,5-tetrahydrodipicolinate => 2,3,4,5-Tetrahydrodipicolinate. Reaction R04198 (SSIL_2700), as in step 4 of module M00527. Alternatively: Reaction R04199 (SSIL_2700), as in step 4 of module M00527.
(5) 2,3,4,5-Tetrahydrodipicolinate => N-Succinyl-2-L-amino-6-oxoheptanedioate. Reaction R04365. No gene is listed for this step.
(6) N-Succinyl-2-L-amino-6-oxoheptanedioate <=> N-Succinyl-LL-2,6-diaminoheptanedioate. N-Succinyl-LL-2,6-diaminoheptanedioate + 2-Oxoglutarate <=> N-Succinyl-2-L-amino-6-oxoheptanedioate + L-Glutamate (R04475, EC 2.6.1.17). Catalysed by acetylornithine/N-succinyldiaminopimelate aminotransferase: SSIL_1150.
(7) N-Succinyl-LL-2,6-diaminoheptanedioate => LL-2,6-Diaminoheptanedioate. N-Succinyl-LL-2,6-diaminoheptanedioate + H2O <=> Succinate + LL-2,6-Diaminoheptanedioate (R02734, EC 3.5.1.18). Catalysed by succinyl-diaminopimelate desuccinylase: SSIL_1124.
(8) LL-2,6-Diaminoheptanedioate <=> meso-2,6-Diaminoheptanedioate. Reaction R02735 (SSIL_2102), as in step 6 of module M00527.
(9) meso-2,6-Diaminoheptanedioate => L-Lysine. Reaction R00451 (SSIL_2782), as in step 7 of module M00527.

Further reactions
  2-Oxoadipate <=> L-2-Aminoadipate. L-2-Aminoadipate + 2-Oxoglutarate <=> 2-Oxoadipate + L-Glutamate (R01939, EC 2.6.1.39). Catalysed by 2-aminoadipate transaminase: SSIL_3495.
  L-2-Amino-6-oxoheptanedioate <=> meso-2,6-Diaminoheptanedioate. meso-2,6-Diaminoheptanedioate + NADP+ + H2O <=> L-2-Amino-6-oxoheptanedioate + Ammonia + NADPH + H+ (R02755, EC 1.4.1.16). Catalysed by diaminopimelate dehydrogenase: SSIL_2217.
  meso-2,6-Diaminoheptanedioate => UDP-N-acetylmuramoyl-L-alanyl-gamma-D-glutamyl-meso-2,6-diaminopimelate. ATP + UDP-N-acetylmuramoyl-L-alanyl-D-glutamate + meso-2,6-Diaminoheptanedioate <=> ADP + Orthophosphate + UDP-N-acetylmuramoyl-L-alanyl-gamma-D-glutamyl-meso-2,6-diaminopimelate (R02788, EC 6.3.2.13). Catalysed by UDP-N-acetylmuramoyl-L-alanyl-D-glutamate--2,6-diaminopimelate ligase: SSIL_3124.
  UDP-N-acetylmuramoyl-L-alanyl-gamma-D-glutamyl-meso-2,6-diaminopimelate => UDP-N-acetylmuramoyl-L-alanyl-D-glutamyl-6-carboxy-L-lysyl-D-alanyl-D-alanine. ATP + UDP-N-acetylmuramoyl-L-alanyl-gamma-D-glutamyl-meso-2,6-diaminopimelate + D-Alanyl-D-alanine <=> ADP + Orthophosphate + UDP-N-acetylmuramoyl-L-alanyl-D-glutamyl-6-carboxy-L-lysyl-D-alanyl-D-alanine (R04617, EC 6.3.2.10). Catalysed by UDP-N-acetylmuramoyl-tripeptide--D-alanyl-D-alanine ligase: SSIL_0409.
  L-Homoserine <=> L-Aspartate 4-semialdehyde. L-Homoserine + NAD+ <=> L-Aspartate 4-semialdehyde + NADH + H+ (R01773, EC 1.1.1.3). Catalysed by homoserine dehydrogenase: SSIL_3589.
  L-Homoserine <=> L-Aspartate 4-semialdehyde. L-Homoserine + NADP+ <=> L-Aspartate 4-semialdehyde + NADPH + H+ (R01775, EC 1.1.1.3). Catalysed by homoserine dehydrogenase: SSIL_3589.

Compounds on the reference map, across all species
Acetyl-CoA; 2-Oxoglutarate; L-Lysine; L-Aspartate; L-Homoserine; 2-Oxoadipate; L-Aspartate 4-semialdehyde; N6-(L-1,3-Dicarboxypropyl)-L-lysine; LL-2,6-Diaminoheptanedioate; meso-2,6-Diaminoheptanedioate; L-2-Aminoadipate; (R)-2-Hydroxybutane-1,2,4-tricarboxylate; 4-Phospho-L-aspartate; L-2-Amino-6-oxoheptanedioate; 2,3,4,5-Tetrahydrodipicolinate; (Z)-But-1-ene-1,2,4-tricarboxylate; L-2-Aminoadipate 6-semialdehyde; N6-Acetyl-LL-2,6-diaminoheptanedioate; N-Succinyl-LL-2,6-diaminoheptanedioate; N-Succinyl-2-L-amino-6-oxoheptanedioate; UDP-N-acetylmuramoyl-L-alanyl-gamma-D-glutamyl-meso-2,6-diaminopimelate; UDP-N-acetylmuramoyl-L-alanyl-D-glutamyl-6-carboxy-L-lysyl-D-alanyl-D-alanine; alpha-Aminoadipoyl-S-acyl enzyme; N-Acetyl-L-2-amino-6-oxopimelate; L-2-Aminoadipate adenylate; Homoisocitrate; L-Pyrrolysine; LysW-gamma-L-alpha-aminoadipate; LysW-gamma-L-alpha-aminoadipyl 6-phosphate; LysW-gamma-L-alpha-aminoadipate 6-semialdehyde; LysW-gamma-L-lysine; (2S,4S)-4-Hydroxy-2,3,4,5-tetrahydrodipicolinate; (2R,3R)-3-Methylornithine; (2R,3R)-3-Methylornithinyl-N6-lysine; (2R,3R)-3-Methylglutamyl-5-semialdehyde-N6-lysine

Modules complete in this genome
  Lysine biosynthesis, DAP dehydrogenase pathway, aspartate => lysine (M00526)
  Lysine biosynthesis, DAP aminotransferase pathway, aspartate => lysine (M00527)

Related pathways
  Glycolysis / Gluconeogenesis; Citrate cycle (TCA cycle); Alanine, aspartate and glutamate metabolism; Glycine, serine and threonine metabolism; Lysine degradation; Peptidoglycan biosynthesis; Pyruvate metabolism
